Organism: Sequoiadendron giganteum
Source: MapMan bin assignment (PLAZA 5.0)

Genes assigned to this bin (2):
- SEGI_16761
- SEGI_39211

MapMan bin: RNA processing > organelle machinery > pre-mRNA splicing > mitochondrial RNA splicing > group-II intron splicing > splicing factor (mTERF)
Identifier: 16.11.4.2.1.5
Parent bin: RNA processing > organelle machinery > pre-mRNA splicing > mitochondrial RNA splicing > group-II intron splicing
